Organism: Alkaliphilus peptidifermentans DSM 18978. Proteins placed by automatic annotation (unreviewed entries).

Sub-pathway: D-ribose 5-phosphate from beta-D-ribopyranose
Step 2 of 2: ribokinase (EC 2.7.1.15). Genes: rbsK (SAMN03080606_01552, A0A1G5FZB6)
  D-ribose + ATP = D-ribose 5-phosphate + ADP + H(+) [RHEA:13697]

Pathway: D-ribose degradation (carbohydrate metabolism) in Alkaliphilus peptidifermentans DSM 18978.
